# Nicotinate and nicotinamide metabolism - Phenylobacterium zucineum
KEGG pathway pzu00760
Organism: Phenylobacterium zucineum (Prokaryotes > Bacteria > Alphaproteobacteria > Phenylobacterium)
Derived from the reference map by orthology, which does not show that the pathway is active here.
Class: Metabolism > Metabolism of cofactors and vitamins

[NAD biosynthesis, aspartate => quinolinate => NAD (module M00115, complete in this genome)]
1. L-Aspartate => Iminoaspartate. L-Aspartate + Oxygen <=> Iminoaspartate + Hydrogen peroxide (R00481, EC 1.4.3.16). Catalysed by L-aspartate oxidase: nadB (PHZ_c2608).
2. Iminoaspartate => Quinolinate. Quinolinate + 2 H2O + Orthophosphate <=> Iminoaspartate + Glycerone phosphate (R04292, EC 2.5.1.72). Catalysed by quinolinate synthase: nadA (PHZ_c2607).
3. Quinolinate => Nicotinate D-ribonucleotide. Nicotinate D-ribonucleotide + Diphosphate + CO2 <=> Quinolinate + 5-Phospho-alpha-D-ribose 1-diphosphate (R03348, EC 2.4.2.19). Catalysed by nicotinate-nucleotide pyrophosphorylase (carboxylating): nadC (PHZ_c2609).
4. Nicotinate D-ribonucleotide <=> Deamino-NAD+. ATP + Nicotinate D-ribonucleotide <=> Diphosphate + Deamino-NAD+ (R03005, EC 2.7.7.18). Catalysed by nicotinate-nucleotide adenylyltransferase: PHZ_c0251.
5. Deamino-NAD+ => NAD+. ATP + Deamino-NAD+ + L-Glutamine + H2O <=> AMP + Diphosphate + NAD+ + L-Glutamate (R00257, EC 6.3.5.1). Catalysed by NAD+ synthase (glutamine-hydrolysing): PHZ_c1931.

[Further reactions]
* Succinate semialdehyde => Succinate. Succinate semialdehyde + NAD+ + H2O <=> Succinate + NADH + H+ (R00713, EC 1.2.1.16). Catalysed by succinate-semialdehyde dehydrogenase / glutarate-semialdehyde dehydrogenase: PHZ_c1634, gabD (PHZ_c1999).
* Succinate semialdehyde => Succinate. Succinate semialdehyde + NADP+ + H2O <=> Succinate + NADPH + H+ (R00714, EC 1.2.1.16, 1.2.1.79). Catalysed by succinate-semialdehyde dehydrogenase / glutarate-semialdehyde dehydrogenase: PHZ_c1634, gabD.
* Nicotinate D-ribonucleotide <=> Nicotinate. Nicotinate D-ribonucleotide + Diphosphate + ADP + Orthophosphate <=> Nicotinate + 5-Phospho-alpha-D-ribose 1-diphosphate + ATP + H2O + H+ (R01724, EC 6.3.4.21). Catalysed by nicotinate phosphoribosyltransferase: pncB (PHZ_c3227), PHZ_c0648.
* Nicotinate D-ribonucleotide => Nicotinate D-ribonucleoside. Nicotinate D-ribonucleotide + H2O <=> Nicotinate D-ribonucleoside + Orthophosphate (R03346, EC 3.1.3.5). Catalysed by 5'/3'-nucleotidase: surE (PHZ_c1959).
* Deamino-NAD+ => Nicotinate D-ribonucleotide. Deamino-NAD+ + H2O <=> AMP + Nicotinate D-ribonucleotide (R03004, EC 3.6.1.22, 3.6.1.9). Catalysed by NAD+ diphosphatase: PHZ_c0363; nucleoside triphosphate diphosphatase: PHZ_c1596.
* Nicotinamide => Nicotinate. Nicotinamide + H2O <=> Nicotinate + Ammonia (R01268, EC 3.5.1.19). Catalysed by nicotinamidase/pyrazinamidase: PHZ_c0647.
* NAD+ => Nicotinamide D-ribonucleotide. NAD+ + H2O <=> AMP + Nicotinamide D-ribonucleotide (R00103, EC 3.6.1.22, 3.6.1.9). Catalysed by NAD+ diphosphatase: PHZ_c0363; nucleoside triphosphate diphosphatase: PHZ_c1596.
* Nicotinamide D-ribonucleotide <=> NAD+. ATP + Nicotinamide D-ribonucleotide <=> Diphosphate + NAD+ (R00137, EC 2.7.7.18). Catalysed by nicotinate-nucleotide adenylyltransferase: PHZ_c0251.
* NAD+ => NADP+. ATP + NAD+ <=> ADP + NADP+ (R00104, EC 2.7.1.23). Catalysed by NAD+ kinase: PHZ_c1180.
* NAD+ => Nicotinamide. NAD+ + Histone N6-acetyl-L-lysine + H2O <=> Nicotinamide + Histone-L-lysine + O-Acetyl-ADP-ribose + H+ (R10633, EC 2.3.1.286). Catalysed by NAD-dependent protein deacetylase/lipoamidase: PHZ_c3396.
* NAD+ => Nicotinamide. NAD+ + Protein N6-acetyl-L-lysine + H2O <=> Nicotinamide + Protein lysine + O-Acetyl-ADP-ribose + H+ (R10634, EC 2.3.1.286). Catalysed by NAD-dependent protein deacetylase/lipoamidase: PHZ_c3396.
* NAD+ <=> NADP+. NADPH + NAD+ + H+ <=> NADP+ + NADH + H+ (R13176, EC 7.1.1.1). Catalysed by proton-translocating NAD(P)+ transhydrogenase subunit alpha: pntAB (PHZ_c3102), pntA (PHZ_c3103); proton-translocating NAD(P)+ transhydrogenase subunit beta: pntB (PHZ_c3101).
* Nicotinamide D-ribonucleotide => Nicotinate D-ribonucleotide. Nicotinamide D-ribonucleotide + H2O <=> Nicotinate D-ribonucleotide + Ammonia (R02322, EC 3.5.1.42). Catalysed by nicotinamide-nucleotide amidase: PHZ_c1735, cinA (PHZ_c1168), PHZ_c1002.
* Nicotinamide D-ribonucleotide => Nicotinamide-beta-riboside. Nicotinamide D-ribonucleotide + H2O <=> Nicotinamide-beta-riboside + Orthophosphate (R02323, EC 3.1.3.5). Catalysed by 5'/3'-nucleotidase: surE.

[Modules complete in this genome]
* NAD biosynthesis, aspartate => quinolinate => NAD (M00115)
